Propanoate degradation in Asanoa ferruginea

Class: Organic acid metabolism. Proteins placed by automatic annotation (unreviewed entries).

Member: aconitate hydratase (EC 4.2.1.3). Genes: DFJ67_7972 (A0A3D9ZZ22)
  citrate = D-threo-isocitrate [RHEA:10336]
Member: 3-isopropylmalate dehydratase (EC 4.2.1.33). Genes: leuC (DFJ67_3759, A0A3D9ZML2)
  (2R,3S)-3-isopropylmalate = (2S)-2-isopropylmalate [RHEA:32287]
